Organism: Serratia ficaria. Proteins placed by automatic annotation (unreviewed entries).

Member: 3-deoxy-manno-octulosonate-8-phosphatase (EC 3.1.3.45). Genes: kdsC (SAMEA4384070_04331, A0A240CBI3)
  3-deoxy-alpha-D-manno-2-octulosonate-8-phosphate + H2O = 3-deoxy-alpha-D-manno-oct-2-ulosonate + phosphate [RHEA:11500]
Member: 3-deoxy-8-phosphooctulonate synthase (EC 2.5.1.55). Genes: kdsA (SAMEA4384070_02065, A0A240BX32)
  D-arabinose 5-phosphate + phosphoenolpyruvate + H2O = 3-deoxy-alpha-D-manno-2-octulosonate-8-phosphate + phosphate [RHEA:14053]
Member: UDP-4-amino-4-deoxy-L-arabinose formyltransferase (EC 2.1.2.13); UDP-glucuronic acid oxidase (UDP-4-keto-hexauronic acid decarboxylating) (EC 1.1.1.305). Genes: arnA (SAMEA4384070_02214, A0A240BYH2)
  UDP-4-amino-4-deoxy-beta-L-arabinose + (6R)-10-formyltetrahydrofolate = UDP-4-deoxy-4-formamido-beta-L-arabinose + (6S)-5,6,7,8-tetrahydrofolate + H(+) [RHEA:24706]
  UDP-alpha-D-glucuronate + NAD(+) = UDP-beta-L-threo-pentopyranos-4-ulose + CO2 + NADH [RHEA:24702]
Member: UDP-4-amino-4-deoxy-L-arabinose aminotransferase (EC 2.6.1.87). Genes: arnB_2 (SAMEA4384070_02212, A0A240BYB1)
  UDP-4-amino-4-deoxy-beta-L-arabinose + 2-oxoglutarate = UDP-beta-L-threo-pentopyranos-4-ulose + L-glutamate [RHEA:24710]
Member: undecaprenyl-phosphate 4-deoxy-4-formamido-L-arabinose transferase (EC 2.4.2.53). Genes: arnC (SAMEA4384070_02213, A0A240BYG7)
  UDP-4-deoxy-4-formamido-beta-L-arabinose + di-trans,octa-cis-undecaprenyl phosphate = 4-deoxy-4-formamido-alpha-L-arabinopyranosyl di-trans,octa-cis-undecaprenyl phosphate + UDP [RHEA:27722]
Member: 4-deoxy-4-formamido-L-arabinose-phosphoundecaprenol deformylase (EC 3.5.1.n3). Genes: arnD (SAMEA4384070_02215, A0A240BZ06)
  4-deoxy-4-formamido-alpha-L-arabinopyranosyl di-trans,octa-cis-undecaprenyl phosphate + H2O = 4-amino-4-deoxy-alpha-L-arabinopyranosyl di-trans,octa-cis-undecaprenyl phosphate + formate [RHEA:27734]
Member: Kdo2-lipid IVA acyltransferase (EC 2.3.1.241). Genes: htrB_1 (SAMEA4384070_01915, A0A240BUZ7)
  an alpha-Kdo-(2->4)-alpha-Kdo-(2->6)-lipid IVA + a fatty acyl-[ACP] = an alpha-Kdo-(2->4)-alpha-Kdo-(2->6)-(acyl)-lipid IVA + holo-[ACP] [RHEA:69396]
Member: acyl-Kdo2-lipid IVA acyltransferase (EC 2.3.1.243). Genes: msbB (SAMEA4384070_02814, A0A240C3A2)
  an alpha-Kdo-(2->4)-alpha-Kdo-(2->6)-(acyl)-lipid IVA + a fatty acyl-[ACP] = an alpha-Kdo-(2->4)-alpha-Kdo-(2->6)-lipid A + holo-[ACP] [RHEA:69400]
Member: Kdo2-lipid IVA palmitoleoyltransferase (EC 2.3.1.242). Genes: htrB_2 (SAMEA4384070_04388, A0A240CC48)
  an alpha-Kdo-(2->4)-alpha-Kdo-(2->6)-lipid IVA + a fatty acyl-[ACP] = an acyl-alpha-Kdo-(2->4)-alpha-Kdo-(2->6)-lipid IVA + holo-[ACP] [RHEA:74287]
Member: Kdo2-lipid A phosphotransferase (EC 2.7.4.29). Genes: yeiU (SAMEA4384070_03355, A0A240C6J4)
  an alpha-Kdo-(2->4)-alpha-Kdo-(2->6)-lipid A + di-trans,octa-cis-undecaprenyl diphosphate = an alpha-D-Kdo-(2->4)-alpha-D-Kdo-(2->6)-lipid A 1-diphosphate + di-trans,octa-cis-undecaprenyl phosphate [RHEA:74291]
Other members. Genes: arnF (SAMEA4384070_02218, A0A240BXZ5), arnE (SAMEA4384070_02217, A0A240BY53)

Pathway: lipopolysaccharide biosynthesis (bacterial outer membrane biogenesis) in Serratia ficaria.
